Organism: Cenchrus purpureus
Source: MapMan bin assignment (PLAZA 5.0)

Genes assigned to this bin (2):
- GWHGAORA002164
- GWHGAORA036407

MapMan bin: Vesicle trafficking > post-Golgi trafficking > vesicle tethering > RAB5-RAB7-dependent pathway > MON1-CCZ1 RAB7 nucleotide exchange factor complex > component CCZ1
Identifier: 22.3.4.5.5.2
Parent bin: Vesicle trafficking > post-Golgi trafficking > vesicle tethering > RAB5-RAB7-dependent pathway > MON1-CCZ1 RAB7 nucleotide exchange factor complex
